Polypeptide chain elongation in Eimeria necatrix

Class: Protein biosynthesis. Proteins placed by automatic annotation (unreviewed entries).

Other members. Genes: ENH_00015330 (U6MDT9)
